Citric Acid Cycle in Flavobacterium caeni CGMCC 1 7031
Subsystem of EMBL GEMs Flavobacterium caeni CGMCC 1 7031, a genome-scale metabolic model of Flavobacterium caeni CGMCC 1 7031. It holds 10 reactions and 13 genes.
The model file names no subsystems; reactions are grouped by the subsystem or pathway that their identifiers have in BiGG, VMH, KEGG or MetaCyc, so a group may be only a fragment of its pathway.

reaction | equation | compartment | EC | gene rule | PMID
Oxoglutarate dehydrogenase (dihydrolipoamide S-succinyltransferase) | CoA + S Succinyldihydrolipoamide → Succinyl-CoA + Dihydrolipoamide | cytosol | 2.3.1.61 | WP_091139918.1 or WP_091141267.1 | -
Succinyl-CoA synthetase (ADP-forming) | ATP + CoA + Succinate ⇌ ADP + Phosphate + Succinyl-CoA | cytosol | 6.2.1.5 | WP_091140945.1 and WP_091146730.1 | -
Fumarase | Fumarate + H2O ⇌ L-Malate | cytosol | 4.2.1.2 | WP_091145445.1 | -
Malate dehydrogenase | L-Malate + NAD+ ⇌ H+ + NADH + Oxaloacetate | cytosol | 1.1.1.37 | WP_091141045.1 | -
Citrate synthase | Acetyl-CoA + H2O + Oxaloacetate → Citrate + CoA + H+ | cytosol | 2.3.3.3 | WP_091141455.1 | -
Aconitase | Citrate ⇌ Isocitrate | cytosol | 4.2.1.3 | WP_091142286.1 | -
Isocitrate dehydrogenase (NADP) | Isocitrate + NADP+ ⇌ 2-Oxoglutarate + CO2 + NADPH | cytosol | 1.1.1.42 | WP_091146423.1 | -
2-Oxogluterate dehydrogenase | 2-Oxoglutarate + CoA + NAD+ → CO2 + NADH + Succinyl-CoA | cytosol | 2.3.1.61 | WP_091140368.1 and WP_091141266.1 and WP_091141267.1 | -
2 oxoglutarate decarboxylase | 2-Oxoglutarate + H+ → CO2 + Succinic semialdehyde | cytosol | 4.1.1.71 | WP_091140664.1 | -
Succinate dehydrogenase | FADH2 + Fumarate → FAD + Succinate | cytosol | 1.3.5.1 | WP_091140997.1 | -

Genes: WP_091142286.1, WP_091139918.1, WP_091141267.1, WP_091140368.1, WP_091141266.1, WP_091141455.1, WP_091145445.1, WP_091146423.1, WP_091141045.1, WP_091140664.1, WP_091140997.1, WP_091140945.1, WP_091146730.1